# Non-homologous end-joining - Billgrantia antri
KEGG pathway hsv03450
Organism: Billgrantia antri (Prokaryotes > Bacteria > other Gammaproteobacteria > Billgrantia)
Genes are placed on KEGG's reference pathway by orthology. The organism may not use every step.
Class: Genetic Information Processing > Replication and repair

Nonhomologous end joining (NHEJ) eliminates DNA double-strand breaks (DSBs) by direct ligation. NHEJ involves binding of the KU heterodimer to double-stranded DNA ends, recruitment of DNA-PKcs (MRX complex in yeast), processing of ends, and recruitment of the DNA ligase IV (LIG4)-XRCC4 complex, which brings about ligation. A recent study shows that bacteria accomplish NHEJ using just two proteins (Ku and DNA ligase), whereas eukaryotes require many factors. NHEJ repairs DSBs at all stages of the cell cycle, bringing about the ligation of two DNA DSBs without the need for sequence homology, and so is error-prone.

Genes:
* HNO53_04310: Ku protein [K10979]
* HNO53_04315: Ku protein [K10979]
* ligD (HNO53_04325): DNA ligase D [K01971; EC 6.5.1.1]
